Organism: Utricularia gibba
Source: MapMan bin assignment (PLAZA 5.0)

Genes assigned to this bin (1):
- unitig_27.g25248

MapMan bin: Cell wall organisation > hemicellulose > xyloglucan > modification and degradation > 1,6-alpha-xylosidase
Identifier: 21.2.1.2.5
Parent bin: Cell wall organisation > hemicellulose > xyloglucan > modification and degradation
